L-valine biosynthesis in Polycladomyces abyssicola

Class: Amino-acid biosynthesis. Proteins placed by automatic annotation (unreviewed entries).

Sub-pathway: L-valine from pyruvate
Step 1 of 4: acetolactate synthase (EC 2.2.1.6). Genes: ilvB (JIR001_09020, A0A8D5ZK39), ilvH (JIR001_09030, A0A8D5ZLZ8)
  2 pyruvate + H(+) = (2S)-2-acetolactate + CO2 [RHEA:25249]
Step 2 of 4: ketol-acid reductoisomerase (NADP(+)) (EC 1.1.1.86); ketol-acid reductoisomerase [NAD(P)(+)] (EC 1.1.1.383). Genes: ilvC (JIR001_09040, A0A8D5ZN83)
  (2R)-2,3-dihydroxy-3-methylbutanoate + NADP(+) = (2S)-2-acetolactate + NADPH + H(+) [RHEA:22068]
  (2R,3R)-2,3-dihydroxy-3-methylpentanoate + NADP(+) = (S)-2-ethyl-2-hydroxy-3-oxobutanoate + NADPH + H(+) [RHEA:13493]
Step 3 of 4: dihydroxy-acid dehydratase (EC 4.2.1.9). Genes: ilvD_1 (JIR001_09010, A0A8D5UEA8)
  (2R)-2,3-dihydroxy-3-methylbutanoate = 3-methyl-2-oxobutanoate + H2O [RHEA:24809]
  (2R,3R)-2,3-dihydroxy-3-methylpentanoate = (S)-3-methyl-2-oxopentanoate + H2O [RHEA:27694]
Step 4 of 4: branched-chain-amino-acid transaminase (EC 2.6.1.42). Genes: ilvE (JIR001_10660, A0A8D5UEL9)
  L-leucine + 2-oxoglutarate = 4-methyl-2-oxopentanoate + L-glutamate [RHEA:18321]
  L-isoleucine + 2-oxoglutarate = (S)-3-methyl-2-oxopentanoate + L-glutamate [RHEA:24801]
  L-valine + 2-oxoglutarate = 3-methyl-2-oxobutanoate + L-glutamate [RHEA:24813]
